# O-Antigen nucleotide sugar biosynthesis - Garra rufa (doctor fish)
KEGG pathway grf00541
Organism: Garra rufa (doctor fish) (Eukaryotes > Animals > Fishes > Cypriniformes)
Projected from a reference pathway through KEGG orthologs, so not all of it need apply to this organism.
Class: Metabolism > Glycan biosynthesis and metabolism

CMP-Neu5Ac/Neu5Gc biosynthesis, animals, UDP-GlcNAc => CMP-Neu5Ac => CMP-Neu5Gc (module M00955, complete in this genome):
(1) UDP-N-acetyl-alpha-D-glucosamine => N-Acetyl-D-mannosamine. UDP-N-acetyl-alpha-D-glucosamine + H2O <=> N-Acetyl-D-mannosamine + UDP (R00414, EC 3.2.1.183). Catalysed by bifunctional UDP-N-acetylglucosamine 2-epimerase / N-acetylmannosamine kinase: gne (141336468).
(2) N-Acetyl-D-mannosamine => N-Acetyl-D-mannosamine 6-phosphate. ATP + N-Acetyl-D-mannosamine <=> ADP + N-Acetyl-D-mannosamine 6-phosphate (R02705, EC 2.7.1.60). Catalysed by bifunctional UDP-N-acetylglucosamine 2-epimerase / N-acetylmannosamine kinase: gne.
(3) N-Acetyl-D-mannosamine 6-phosphate <=> N-Acetylneuraminate 9-phosphate. N-Acetylneuraminate 9-phosphate + Orthophosphate <=> N-Acetyl-D-mannosamine 6-phosphate + Phosphoenolpyruvate + H2O (R04435, EC 2.5.1.56, 2.5.1.57). Catalysed by sialic acid synthase: nansb (141301789), nansa (141337216).
(4) N-Acetylneuraminate 9-phosphate => N-Acetylneuraminate. N-Acetylneuraminate 9-phosphate + H2O <=> N-Acetylneuraminate + Orthophosphate (R01805, EC 3.1.3.29). Catalysed by N-acylneuraminate-9-phosphatase: nanp (141326460).
(5) N-Acetylneuraminate <=> CMP-N-acetylneuraminate. CTP + N-Acetylneuraminate <=> Diphosphate + CMP-N-acetylneuraminate (R01117, EC 2.7.7.43). Catalysed by N-acylneuraminate/3-deoxy-D-glycero-D-galacto-nononate cytidylyltransferase: cmasb (141302032), cmasa (141333344).
(6) CMP-N-acetylneuraminate => CMP-N-glycoloylneuraminate. Reaction R01115. No gene is listed for this step.

GDP-L-Fuc biosynthesis, GDP-Man => GDP-L-Fuc (module M01016, complete in this genome):
(1) GDP-mannose => GDP-4-dehydro-6-deoxy-D-mannose. GDP-mannose <=> GDP-4-dehydro-6-deoxy-D-mannose + H2O (R00888, EC 4.2.1.47). Catalysed by GDPmannose 4,6-dehydratase: gmds (141283372).
(2) GDP-4-dehydro-6-deoxy-D-mannose => GDP-L-fucose. GDP-L-fucose + NADP+ <=> GDP-4-dehydro-6-deoxy-D-mannose + NADPH + H+ (R05692, EC 1.1.1.271). Catalysed by GDP-L-fucose synthase: 141283236, gfus.1 (141348813).

Further reactions:
UDP-glucose => UDP-glucuronate. UDP-glucose + H2O + 2 NAD+ <=> UDP-glucuronate + 2 NADH + 2 H+ (R00286, EC 1.1.1.22). Catalysed by UDPglucose 6-dehydrogenase: ugdh (141336222).
dTDP-glucose => dTDP-4-oxo-6-deoxy-D-glucose. dTDP-glucose <=> dTDP-4-oxo-6-deoxy-D-glucose + H2O (R06513, EC 4.2.1.46). Catalysed by dTDP-glucose 4,6-dehydratase: 141346693.
D-Mannose 6-phosphate => 3-Deoxy-D-glycero-D-galacto-non-2-ulopyranosonate 9-phosphate. Phosphoenolpyruvate + D-Mannose 6-phosphate + H2O <=> 3-Deoxy-D-glycero-D-galacto-non-2-ulopyranosonate 9-phosphate + Orthophosphate (R11439, EC 2.5.1.132). Catalysed by sialic acid synthase: nansb, nansa.
3-Deoxy-D-glycero-D-galacto-non-2-ulopyranosonate => CMP-3-deoxy-D-glycero-D-galacto-non-2-ulopyranosonate. CTP + 3-Deoxy-D-glycero-D-galacto-non-2-ulopyranosonate <=> Diphosphate + CMP-3-deoxy-D-glycero-D-galacto-non-2-ulopyranosonate (R11441, EC 2.7.7.92). Catalysed by N-acylneuraminate/3-deoxy-D-glycero-D-galacto-nononate cytidylyltransferase: cmasb, cmasa.
D-Mannose 1-phosphate <=> GDP-mannose. GTP + D-Mannose 1-phosphate <=> Diphosphate + GDP-mannose (R00885, EC 2.7.7.13). Catalysed by mannose-1-phosphate guanylyltransferase: gmppb (141305409), 141305410, gmppaa (141340899), gmppab (141347189).
N-Glycoloyl-neuraminate <=> CMP-N-glycoloylneuraminate. CTP + N-Glycoloyl-neuraminate <=> Diphosphate + CMP-N-glycoloylneuraminate (R04215, EC 2.7.7.43). Catalysed by N-acylneuraminate/3-deoxy-D-glycero-D-galacto-nononate cytidylyltransferase: cmasb, cmasa.
Ferricytochrome b5 => Ferrocytochrome b5. NADH + 2 Ferricytochrome b5 <=> NAD+ + 2 Ferrocytochrome b5 + H+ (R00100, EC 1.6.2.2). Catalysed by cytochrome-b5 reductase: cyb5r1 (141293849), 141333623, 141333625, cyb5r4 (141342644).
N-Acetylneuraminate => N-Acetyl-D-mannosamine. N-Acetylneuraminate <=> N-Acetyl-D-mannosamine + Pyruvate (R01811, EC 4.1.3.3). Catalysed by N-acetylneuraminate lyase: npl (141287415).
D-Glucose 1-phosphate <=> UDP-glucose. UTP + D-Glucose 1-phosphate <=> Diphosphate + UDP-glucose (R00289, EC 2.7.7.9). Catalysed by UTP--glucose-1-phosphate uridylyltransferase: 141295533, ugp2a (141337301).
N-Acetyl-alpha-D-glucosamine 1-phosphate => UDP-N-acetyl-alpha-D-glucosamine. UTP + N-Acetyl-alpha-D-glucosamine 1-phosphate <=> Diphosphate + UDP-N-acetyl-alpha-D-glucosamine (R00416, EC 2.7.7.23). Catalysed by UDP-N-acetylglucosamine/UDP-N-acetylgalactosamine diphosphorylase: uap1l1 (141335173), uap1 (141347481).

Modules complete in this genome:
CMP-Neu5Ac/Neu5Gc biosynthesis, animals, UDP-GlcNAc => CMP-Neu5Ac => CMP-Neu5Gc (M00955)
GDP-L-Fuc biosynthesis, GDP-Man => GDP-L-Fuc (M01016)
